7,8-dihydroneopterin triphosphate biosynthesis in Roseivirga spongicola

Class: Cofactor biosynthesis. Proteins placed by automatic annotation (unreviewed entries).

Sub-pathway: 7,8-dihydroneopterin triphosphate from GTP
Step 1 of 1: GTP cyclohydrolase I (EC 3.5.4.16). Genes: folE (AWW68_18040, A0A150WZL2), folE (AWW68_15755, A0A150X5T8)
  GTP + H2O = 7,8-dihydroneopterin 3'-triphosphate + formate + H(+) [RHEA:17473]
